Efferocytosis - Pseudomonas ogarae SWRI108
KEGG pathway pza04148
Organism: Pseudomonas ogarae SWRI108 (Prokaryotes > Bacteria > other Gammaproteobacteria > Pseudomonas)
Derived from the reference map by orthology, which does not show that the pathway is active here.
Class: Cellular Processes > Transport and catabolism

Genes
- HU749_005280: type III PLP-dependent enzyme [K01581; EC 4.1.1.17]
- petA (HU749_024405): ubiquinol-cytochrome c reductase iron-sulfur subunit [K00411; EC 7.1.1.8]
